Organism: Rhizoctonia solani. Proteins placed by automatic annotation (unreviewed entries).

Member: trimethyllysine dioxygenase (EC 1.14.11.8). Genes: TML1 (RSOLAG22IIIB_05444, A0A0K6G6A1)
  N(6),N(6),N(6)-trimethyl-L-lysine + 2-oxoglutarate + O2 = (3S)-3-hydroxy-N(6),N(6),N(6)-trimethyl-L-lysine + succinate + CO2 [RHEA:14181]

Pathway: carnitine biosynthesis (amine and polyamine biosynthesis) in Rhizoctonia solani.
